A KEGG organism pathway
Organism: Lacunisphaera limnophila (Prokaryotes > Bacteria > Verrucomicrobiota > Lacunisphaera)
Genes are placed on KEGG's reference pathway by orthology. The organism may not use every step.

Reaction sequence 1
1. UMP <=> UDP. ATP + UMP <=> ADP + UDP (R00158, EC 2.7.4.22). Catalysed by uridylate kinase: pyrH (Verru16b_01794).
2. UDP <=> UTP. ATP + UDP <=> ADP + UTP (R00156, EC 2.7.4.6). Catalysed by nucleoside-diphosphate kinase: ndk (Verru16b_03240).
3. UTP => CTP. ATP + UTP + Ammonia <=> ADP + Orthophosphate + CTP (R00571, EC 6.3.4.2). Catalysed by CTP synthase: pyrG (Verru16b_00128). Alternatively: ATP + UTP + L-Glutamine + H2O <=> ADP + Orthophosphate + CTP + L-Glutamate (R00573, EC 6.3.4.2). Catalysed by CTP synthase: pyrG.
4. CTP <=> CDP. ATP + CDP <=> ADP + CTP (R00570, EC 2.7.4.6). Catalysed by nucleoside-diphosphate kinase: ndk.

Reaction sequence 2
1. ADP => dADP. dADP + Thioredoxin disulfide + H2O <=> Thioredoxin + ADP (R02017, EC 1.17.4.1). Catalysed by ribonucleoside-diphosphate reductase alpha chain: nrdA (Verru16b_00227); ribonucleoside-diphosphate reductase beta chain: nrdB (Verru16b_00226).
2. dADP => dATP. ATP + dADP <=> ADP + dATP (R01137, EC 2.7.4.6). Catalysed by nucleoside-diphosphate kinase: ndk.
3. New starting compound: GDP => dGDP. dGDP + Thioredoxin disulfide + H2O <=> GDP + Thioredoxin (R02019, EC 1.17.4.1). Catalysed by ribonucleoside-diphosphate reductase alpha chain: nrdA; ribonucleoside-diphosphate reductase beta chain: nrdB.
4. dGDP => dGTP. ATP + dGDP <=> ADP + dGTP (R01857, EC 2.7.4.6). Catalysed by nucleoside-diphosphate kinase: ndk.
5. New starting compound: CDP => dCDP. dCDP + Thioredoxin disulfide + H2O <=> Thioredoxin + CDP (R02024, EC 1.17.4.1). Catalysed by ribonucleoside-diphosphate reductase alpha chain: nrdA; ribonucleoside-diphosphate reductase beta chain: nrdB.
6. dCDP <=> dCTP. ATP + dCDP <=> ADP + dCTP (R02326, EC 2.7.4.6). Catalysed by nucleoside-diphosphate kinase: ndk.
7. New starting compound: UDP => dUDP. dUDP + Thioredoxin disulfide + H2O <=> Thioredoxin + UDP (R02018, EC 1.17.4.1). Catalysed by ribonucleoside-diphosphate reductase alpha chain: nrdA; ribonucleoside-diphosphate reductase beta chain: nrdB.
8. dUDP <=> dUTP. ATP + dUDP <=> ADP + dUTP (R02331, EC 2.7.4.6). Catalysed by nucleoside-diphosphate kinase: ndk.

Reaction sequence 3
1. L-Glutamine => Carbamoyl phosphate. 2 ATP + L-Glutamine + HCO3- + H2O <=> 2 ADP + Orthophosphate + L-Glutamate + Carbamoyl phosphate (R00575, EC 6.3.5.5). Catalysed by carbamoyl-phosphate synthase large subunit: carB (Verru16b_00827); carbamoyl-phosphate synthase small subunit: carA (Verru16b_00740).
2. Carbamoyl phosphate => N-Carbamoyl-L-aspartate. Carbamoyl phosphate + L-Aspartate <=> Orthophosphate + N-Carbamoyl-L-aspartate (R01397, EC 2.1.3.2). Catalysed by aspartate carbamoyltransferase catalytic subunit: pyrB (Verru16b_03356).
3. N-Carbamoyl-L-aspartate <=> (S)-Dihydroorotate. (S)-Dihydroorotate + H2O <=> N-Carbamoyl-L-aspartate (R01993, EC 3.5.2.3). Catalysed by dihydroorotase: pyrC (Verru16b_03357).
4. (S)-Dihydroorotate <=> Orotate. (S)-Dihydroorotate + Fumarate <=> Orotate + Succinate (R01867, EC 1.3.98.1). Catalysed by dihydroorotate dehydrogenase (fumarate): preA_1 (Verru16b_00598), preA_2 (Verru16b_01854). Alternatively: (S)-Dihydroorotate + Quinone <=> Orotate + Hydroquinone (R01868, EC 1.3.5.2). Catalysed by dihydroorotate dehydrogenase: pyrD (Verru16b_02727).
5. Orotate + 5-Phospho-alpha-D-ribose 1-diphosphate <=> Orotidine 5'-phosphate. Orotidine 5'-phosphate + Diphosphate <=> Orotate + 5-Phospho-alpha-D-ribose 1-diphosphate (R01870, EC 2.4.2.10). Catalysed by orotate phosphoribosyltransferase: pyrE (Verru16b_03481).
6. Orotidine 5'-phosphate => UMP. Orotidine 5'-phosphate <=> UMP + CO2 (R00965, EC 4.1.1.23). Catalysed by orotidine-5'-phosphate decarboxylase: pyrF (Verru16b_01964).

Reaction sequence 4 (genes listed for only part of it)
1. UDP => dUDP. Reaction R02018 (nrdA, nrdB), as in step 7 of reaction sequence 2.
2. dUDP <=> dUTP. Reaction R02331 (ndk), as in step 8 of reaction sequence 2.
3. dUTP => dUMP. Reaction R02100. No gene is listed for this step.
4. dUMP => dTMP. Reaction R02101 or R06613. No gene is listed for this step.
5. dTMP => dTDP. ATP + dTMP <=> ADP + dTDP (R02094, EC 2.7.4.9). Catalysed by dTMP kinase: tmk_1 (Verru16b_02912).
6. dTDP <=> dTTP. ATP + dTDP <=> ADP + dTTP (R02093, EC 2.7.4.6). Catalysed by nucleoside-diphosphate kinase: ndk.

Further reactions
  Uracil => UMP. UMP + Diphosphate <=> Uracil + 5-Phospho-alpha-D-ribose 1-diphosphate (R00966, EC 2.4.2.9). Catalysed by uracil phosphoribosyltransferase: upp (Verru16b_01015); pyrimidine operon attenuation protein / uracil phosphoribosyltransferase: pyrR (Verru16b_03355).
  UMP => Uridine. UMP + H2O <=> Uridine + Orthophosphate (R00963, EC 3.1.3.5). Catalysed by 5'/3'-nucleotidase: surE (Verru16b_01929).
  Uridine <=> Uracil. Uridine + Orthophosphate <=> Uracil + alpha-D-Ribose 1-phosphate (R01876, EC 2.4.2.2). Catalysed by pyrimidine-nucleoside phosphorylase: pdp_1 (Verru16b_00757), pdp_2 (Verru16b_03559); purine/pyrimidine-nucleoside phosphorylase: Verru16b_01453.
  dUMP => dUDP. ATP + dUMP <=> ADP + dUDP (R02098, EC 2.7.4.9). Catalysed by dTMP kinase: tmk_1.
  dUMP => Deoxyuridine. dUMP + H2O <=> Deoxyuridine + Orthophosphate (R02102, EC 3.1.3.5). Catalysed by 5'/3'-nucleotidase: surE.
  Deoxyuridine => dUMP. ATP + Deoxyuridine <=> ADP + dUMP (R02099, EC 2.7.1.21). Catalysed by thymidine kinase: tdk (Verru16b_00413).
  Deoxyuridine <=> Uracil. Deoxyuridine + Orthophosphate <=> Uracil + 2-Deoxy-D-ribose 1-phosphate (R02484, EC 2.4.2.2). Catalysed by pyrimidine-nucleoside phosphorylase: pdp_1, pdp_2.
  dTMP => Thymidine. dTMP + H2O <=> Thymidine + Orthophosphate (R01569, EC 3.1.3.5). Catalysed by 5'/3'-nucleotidase: surE.
  Thymidine => dTMP. ATP + Thymidine <=> ADP + dTMP (R01567, EC 2.7.1.21). Catalysed by thymidine kinase: tdk.
  Thymidine <=> Thymine + 2-Deoxy-D-ribose 1-phosphate. Thymidine + Orthophosphate <=> Thymine + 2-Deoxy-D-ribose 1-phosphate (R01570, EC 2.4.2.2). Catalysed by pyrimidine-nucleoside phosphorylase: pdp_1, pdp_2; purine/pyrimidine-nucleoside phosphorylase: Verru16b_01453.
  dTTP => dTMP. dTTP + H2O <=> dTMP + Diphosphate (R11323, EC 3.6.1.-). Catalysed by nucleoside triphosphate pyrophosphatase: maf (Verru16b_02905).
  UTP => UMP. UTP + H2O <=> UMP + Diphosphate (R00662, EC 3.6.1.-). Catalysed by nucleoside triphosphate pyrophosphatase: maf.
  CTP => CMP. CTP + H2O <=> CMP + Diphosphate (R00515, EC 3.6.1.-). Catalysed by nucleoside triphosphate pyrophosphatase: maf.
  Cytosine <=> Cytidine. Cytidine + Orthophosphate <=> Cytosine + alpha-D-Ribose 1-phosphate (R02296, EC 2.4.2.2). Catalysed by pyrimidine-nucleoside phosphorylase: pdp_1, pdp_2; purine/pyrimidine-nucleoside phosphorylase: Verru16b_01453.
  CMP => Cytidine. CMP + H2O <=> Cytidine + Orthophosphate (R00511, EC 3.1.3.5). Catalysed by 5'/3'-nucleotidase: surE.
  CMP <=> CDP. ATP + CMP <=> ADP + CDP (R00512, EC 2.7.4.25). Catalysed by CMP/dCMP kinase: cmk (Verru16b_02416).
  dCMP => dUMP. dCMP + H2O <=> dUMP + Ammonia (R01663, EC 3.5.4.12). Catalysed by dCMP deaminase: ribD_2 (Verru16b_02577).
  dCMP => Deoxycytidine. dCMP + H2O <=> Deoxycytidine + Orthophosphate (R01664, EC 3.1.3.5). Catalysed by 5'/3'-nucleotidase: surE.
  dCMP <=> dCDP. ATP + dCMP <=> ADP + dCDP (R01665, EC 2.7.4.25). Catalysed by CMP/dCMP kinase: cmk.
  2'-Deoxy-5-hydroxymethylcytidine-5'-diphosphate => 2'-Deoxy-5-hydroxymethylcytidine-5'-triphosphate. 2'-Deoxy-5-hydroxymethylcytidine-5'-diphosphate + ATP <=> 2'-Deoxy-5-hydroxymethylcytidine-5'-triphosphate + ADP (R00139, EC 2.7.4.6). Catalysed by nucleoside-diphosphate kinase: ndk.
  Deoxycytidine => Deoxyuridine. Deoxycytidine + H2O <=> Deoxyuridine + Ammonia (R02485, EC 3.5.4.5). Catalysed by cytidine deaminase: cdd (Verru16b_03373).
  Cytidine => Uridine. Cytidine + H2O <=> Uridine + Ammonia (R01878, EC 3.5.4.5). Catalysed by cytidine deaminase: cdd.
  2',3'-Cyclic UMP => 3'-UMP. 2',3'-Cyclic UMP + H2O <=> 3'-UMP (R03538, EC 3.1.4.16). Catalysed by 2',3'-cyclic-nucleotide 2'-phosphodiesterase: Verru16b_02741.
  3'-UMP => Uridine. 3'-UMP + H2O <=> Uridine + Orthophosphate (R01877, EC 3.1.3.6). Catalysed by 5'/3'-nucleotidase: surE.
  2',3'-Cyclic CMP => 3'-CMP. 2',3'-Cyclic CMP + H2O <=> 3'-CMP (R03929, EC 3.1.4.16). Catalysed by 2',3'-cyclic-nucleotide 2'-phosphodiesterase: Verru16b_02741.
  3'-CMP => Cytidine. 3'-CMP + H2O <=> Cytidine + Orthophosphate (R02370, EC 3.1.3.6). Catalysed by 5'/3'-nucleotidase: surE.

This pathway is Pyrimidine metabolism - Lacunisphaera limnophila.
KEGG pathway obg00240
Class: Metabolism > Nucleotide metabolism

Modules complete in this genome
  Pyrimidine ribonucleotide biosynthesis, UMP => UDP/UTP,CDP/CTP (M00052)
  Deoxyribonucleotide biosynthesis, ADP/GDP/CDP/UDP => dATP/dGTP/dCTP/dUTP (M00053)
